Pathway: Fructose and mannose metabolism - Xanthomonas cerealis
KEGG pathway xcs00051
Organism: Xanthomonas cerealis (Prokaryotes > Bacteria > other Gammaproteobacteria > Xanthomonas)
The steps and any description are KEGG's general ones. This genome's genes are matched to them by orthology.
Only part of this genome's gene assignments is listed here.
Class: Metabolism > Carbohydrate metabolism

## Reactions
- D-Fructose => D-Fructose 6-phosphate. ATP + D-Fructose <=> ADP + D-Fructose 6-phosphate (R00760, EC 2.7.1.4). Catalysed by fructokinase: KHA79_18170.
- D-Glyceraldehyde 3-phosphate <=> Glycerone phosphate (R01015, EC 5.3.1.1). Catalysed by triosephosphate isomerase (TIM): tpiA (KHA79_12870).
- D-Fructose 1-phosphate => D-Fructose 1,6-bisphosphate. ATP + D-Fructose 1-phosphate <=> ADP + D-Fructose 1,6-bisphosphate (R13203, EC 2.7.1.56). Catalysed by 1-phosphofructokinase: pfkB (KHA79_08625).
- 2,4-Diketo-3-deoxy-L-fuconate => (S)-Lactate. 2,4-Diketo-3-deoxy-L-fuconate + H2O <=> (S)-Lactate + Pyruvate (R10691, EC 3.7.1.26). Catalysed by 2,4-didehydro-3-deoxy-L-rhamnonate hydrolase: KHA79_18310.
- alpha-D-Glucose <=> D-Fructose (R00878, EC 5.3.1.5). Catalysed by xylose isomerase: xylA (KHA79_08065), xylA (KHA79_19450).
- L-Fucono-1,5-lactone => L-Fuconate. L-Fucono-1,5-lactone + H2O <=> L-Fuconate (R10689, EC 3.1.1.120). Catalysed by L-fucono-1,5-lactonase: KHA79_18320.
